Peptidoglycan biosynthesis in Muribacter muris

Class: Cell wall biogenesis. Proteins placed by automatic annotation (unreviewed entries).

Member: D-alanine--D-alanine ligase (EC 6.3.2.4). Genes: ddl (RO21_02740, A0A0J5P727)
  2 D-alanine + ATP = D-alanyl-D-alanine + ADP + phosphate + H(+) [RHEA:11224]
Member: UDP-N-acetylmuramate dehydrogenase (EC 1.3.1.98). Genes: murB (RO21_08300, A0A0J5P6D7)
  UDP-N-acetyl-alpha-D-muramate + NADP(+) = UDP-N-acetyl-3-O-(1-carboxyvinyl)-alpha-D-glucosamine + NADPH + H(+) [RHEA:12248]
Member: UDP-N-acetylmuramoyl-L-alanine--D-glutamate ligase (EC 6.3.2.9). Genes: murD (RO21_02720, A0A0J5S5E5)
  UDP-N-acetyl-alpha-D-muramoyl-L-alanine + D-glutamate + ATP = UDP-N-acetyl-alpha-D-muramoyl-L-alanyl-D-glutamate + ADP + phosphate + H(+) [RHEA:16429]
Member: UDP-N-acetylglucosamine 1-carboxyvinyltransferase (EC 2.5.1.7). Genes: murA (RO21_03810, A0A0J5P8L3)
  phosphoenolpyruvate + UDP-N-acetyl-alpha-D-glucosamine = UDP-N-acetyl-3-O-(1-carboxyvinyl)-alpha-D-glucosamine + phosphate [RHEA:18681]
Member: UDP-N-acetylmuramate--L-alanine ligase (EC 6.3.2.8). Genes: murC (RO21_02735, A0A0J5P8I3)
  UDP-N-acetyl-alpha-D-muramate + L-alanine + ATP = UDP-N-acetyl-alpha-D-muramoyl-L-alanine + ADP + phosphate + H(+) [RHEA:23372]
Member: UDP-N-acetylmuramoyl-L-alanyl-D-glutamate--2,6-diaminopimelate ligase (EC 6.3.2.13). Genes: murE (RO21_02700, A0A0J5P6N4)
  UDP-N-acetyl-alpha-D-muramoyl-L-alanyl-D-glutamate + meso-2,6-diaminopimelate + ATP = UDP-N-acetyl-alpha-D-muramoyl-L-alanyl-gamma-D-glutamyl-meso-2,6-diaminopimelate + ADP + phosphate + H(+) [RHEA:23676]
Member: peptidoglycan glycosyltransferase (EC 2.4.99.28). Genes: mrcB (RO21_11335, A0A0J5P4A4), ftsW (RO21_02725, A0A0J5P6N7), RO21_00725 (A0A0J5P7P3), mrdB (RO21_08445, A0A0J5S2P1), mtgA (RO21_02250, A0A0J5S5N0)
  [GlcNAc-(1->4)-Mur2Ac(oyl-L-Ala-gamma-D-Glu-L-Lys-D-Ala-D-Ala)](n)-di-trans,octa-cis-undecaprenyl diphosphate + beta-D-GlcNAc-(1->4)-Mur2Ac(oyl-L-Ala-gamma-D-Glu-L-Lys-D-Ala-D-Ala)-di-trans,octa-cis-undecaprenyl diphosphate = [GlcNAc-(1->4)-Mur2Ac(oyl-L-Ala-gamma-D-Glu-L-Lys-D-Ala-D-Ala)](n+1)-di-trans,octa-cis-undecaprenyl diphosphate + di-trans,octa-cis-undecaprenyl diphosphate + H(+) [RHEA:23708]
Member: UDP-N-acetylmuramoyl-tripeptide--D-alanyl-D-alanine ligase (EC 6.3.2.10). Genes: murF (RO21_02705, A0A0J5P938)
  D-alanyl-D-alanine + UDP-N-acetyl-alpha-D-muramoyl-L-alanyl-gamma-D-glutamyl-meso-2,6-diaminopimelate + ATP = UDP-N-acetyl-alpha-D-muramoyl-L-alanyl-gamma-D-glutamyl-meso-2,6-diaminopimeloyl-D-alanyl-D-alanine + ADP + phosphate + H(+) [RHEA:28374]
Member: phospho-N-acetylmuramoyl-pentapeptide-transferase (EC 2.7.8.13). Genes: mraY (RO21_02710, A0A0J5P8H7)
  UDP-N-acetyl-alpha-D-muramoyl-L-alanyl-gamma-D-glutamyl-meso-2,6-diaminopimeloyl-D-alanyl-D-alanine + di-trans,octa-cis-undecaprenyl phosphate = di-trans,octa-cis-undecaprenyl diphospho-N-acetyl-alpha-D-muramoyl-L-alanyl-D-glutamyl-meso-2,6-diaminopimeloyl-D-alanyl-D-alanine + UMP [RHEA:28386]
Member: undecaprenyldiphospho-muramoylpentapeptide beta-N-acetylglucosaminyltransferase (EC 2.4.1.227). Genes: murG (RO21_02730, A0A0J5P941)
  di-trans,octa-cis-undecaprenyl diphospho-N-acetyl-alpha-D-muramoyl-L-alanyl-D-glutamyl-meso-2,6-diaminopimeloyl-D-alanyl-D-alanine + UDP-N-acetyl-alpha-D-glucosamine = di-trans,octa-cis-undecaprenyl diphospho-[N-acetyl-alpha-D-glucosaminyl-(1->4)]-N-acetyl-alpha-D-muramoyl-L-alanyl-D-glutamyl-meso-2,6-diaminopimeloyl-D-alanyl-D-alanine + UDP + H(+) [RHEA:31227]
Other members. Genes: murJ (RO21_10260, A0A0J5P2E7), mrdA (RO21_08450, A0A0J5P3L4), RO21_08435 (A0A0J5P445), RO21_08730 (A0A0J5P5F3), ftsI (RO21_02695, A0A0J5S5E1), RO21_01020 (A0A0J5S6J7)
